coniferin metabolism

Organism: Glycine max
Source: SoyCyc table of 20230103 (computationally predicted pathway/genome database)

Reaction steps:
1. UDP-α-D-glucose + coniferyl alcohol => H+ + coniferin + UDP (EC 2.4.1.111; 2.4.1.111-RXN)
   enzyme: coniferyl alcohol glucosyltransferase, encoded by Glyma.16G033700, Glyma.17G019400, Glyma.17G019500, Glyma.17G019600, Glyma.02G105300, Glyma.02G104700, Glyma.02G104900, Glyma.02G105100, Glyma.02G104800, Glyma.07G254900, Glyma.07G254800
   follows step 2
2. H2O + coniferin => coniferyl alcohol + D-glucopyranose (EC 3.2.1.126; CONIFERIN-BETA-GLUCOSIDASE-RXN)
   enzyme: coniferin β-glucosidase, encoded by Glyma.17G015451

Genes (12): Glyma.16G033700, Glyma.17G019400, Glyma.17G019500, Glyma.17G019600, Glyma.02G105300, Glyma.02G104700, Glyma.02G104900, Glyma.02G105100, Glyma.02G104800, Glyma.07G254900, Glyma.07G254800, Glyma.17G015451

Identifier: PWY-116
Pathway class: Lignin Biosynthesis; Phenylpropanoid Derivative Degradation
Evidence in the reference record: experimental
References: PMID 11042211, 10973093, 5593877, 4731963, 11430981, 15907484, 11960740, 14503002, 10430877, 14709025, 15986215, 7765617, 7724669, 10412914, 27355, 10853, 6210530, 15144378

Summary (from the reference record of this pathway):
General background: Glucosyltransferases as one subclass of glycosyltransferases are involved in the glucosylation of a broad variety of secondary plant metabolites, amongst them monolignols involved in the metabolic sequence of lignin biosynthesis. Modifying enzymes such as the multigene family of glucosyltransferases contribute to the plasticity of metabolism where corresponding products are either involved in a particular biosynthetic route or may act as gateways into different metabolic pathways [PMID 11042211] [PMID 10973093]. The presence and significance to lignification of glucosylated cinnamyl alcohols in the cambium of woody plants were emphasized several decades ago by Freudenberg [PMID 5593877]. Although glucosyltransferases in general may cover a broad substrate spectrum it has been demonstrated that certain glucosyltransferases exhibit a rather strict specificity towards their substrates [PMID 4731963] [PMID 11430981] [PMID 15907484]. Extensive research has revised the view about how the metabolic sequence for lignin formation proceeds in plants. It appears that the interconversion of lignin precursors may occur at varied points along the lignification pathway, along a preferred metabolic route, but most probably not at the phenylpropanoid acid stage [PMID 11960740] [PMID 14503002]. Furthermore, the ratio of guaiacyl to syringyl units can be modified at the level of CoA esters, cinnamyl aldehydes [PMID 10430877], cinnamyl alcohols [PMID 14709025] and monolignol glucosides. However, it is still a matter of debate whether and to what extent monomeric alcohol and aldehyde glucosides are involved in the in vivo lignin biosynthesis [PMID 11430981] [PMID 15986215] and more research is needed to address this issue. The CAGT activity obtained from seasonal harvests of cambium and developing xylem appeared synchronously with resumption of cambial cell-division activity and is, as its product coniferin, completely undetectable in dormant tissues. This link between cambial and enzymatic activity still remains to be demonstrated for the enzymatic counterpart of this pathway, the coniferin specific β-glucosidase [PMID 7765617] [PMID 7724669] [PMID 10412914] which liberates the aglycones and makes them available for the final assembly of lignin. The turnover of coniferin in pine seedlings has been measured with a half life in the order of 60 to 120 hr, but a quantitative correlation between coniferin turnover and lignification could not be established [PMID 27355]. Coniferin accumulation appears to be under hormonal control. The metabolization of exogenous coniferin in dependence on hormone supplements has been demonstrated in cell cultures of Pinus strobus cambium. A combination of auxin-cytokinin in the media quickly abolished exogenous applied coniferin whereas the control experiment (auxin and cytokinin alone) had no such effect. It was discussed that a defined ratio of auxin to cytokinin promotes coniferin hydrolysis as demonstrated in various plant tissues and that the varying ratio of this plant hormones throughout the cambial region may be the regulative principle for the observed spatial and temporal phenomenon of accumulation or disappearance of coniferin. Proof for the significance of exogenous and endogenous signals on the biosynthesis of phenylpropanoids and their derivatives is also the recently published accumulation of coniferin and syringin upon light induction in roots of Arabidopsis thaliana [PMID 15144378]. The reported coniferin accumulation is the result of a high-irradiance response (HIR) demonstrating the involvement of primary photoreceptors such as phytochrome and cryptochrome. About the pathway: The most prominent monolignol glucoside accumulating in a variety of plants is the 4-O-β-D-glucopyranoside of trans-coniferyl alcohol, i.e. coniferin. The enzyme catalyzing the formation of coniferin has been purified from different plant sources [PMID 10853] and appears to be most active in developing xylem of gymnosperms [PMID 6210530] [PMID 11430981]. The UDPG:coniferyl alcohol glucosyltransferase (CAGT) also glucosylates sinapyl alcohol with high efficiency in pine cambium and cell cultures of Forsythia and Rosa spec. [PMID 10853]. In addition, coniferyl and sinapyl aldehydes have been converted with comparable catalytic efficiency [PMID 6210530] [PMID 11430981] [PMID 10853] (monolignol glucosides biosynthesis). The coniferin specific β-glucosidase (and isomers thereof) was isolated from the differentiating xylem of pines and characterized with regard to biochemical and molecular features [PMID 7765617] [PMID 7724669] [PMID 10412914]. The β-glucosidase specifically acts on coniferin and syringin and has been shown to be exclusively localized to the differentiating xylem [PMID 7724669] supporting a potential role of the enzyme in the lignification process. The in vitro finding that coniferylaldehyde glucoside can be enzymatically derive from coniferin and that the aldehyde glucoside can be deglucosylated to yield coniferylaldehyde suggest an alternative pathway for coniferin to enter the monolignol biosynthetic route [PMID 15986215].
